Organism: Thermoactinomyces vulgaris 2H, genome GCF_005886755.1 (Bacilli); 1 of 11 orthologous groups of one pathway present.

- EccE, Type VII secretion system protein EccE (COG6050): FA954_RS12620 (WP_049719613.1, 113 aa)
Not found in this genome: EccA (COG1223), EccB (COG6049), EccC (COG6062), EspE (COG6052), EspF (COG6053), EspG (COG6054), EspH (COG6055), EspJ (COG6056), EspK (COG6057), EssA (COG6051)

Pathway or system: Type VII secretion system.
